# Redox homeostasis > glutathione-based redox regulation > glutathione degradation > gamma-glutamyl cyclotransferase

Organism: Lotus japonicus
Source: MapMan bin assignment (MapMan store resource 543)

Genes assigned to this bin (2):
- lotjagi1g1v0160600
- lotjagi1g1v0397000

Identifier: 10.3.2.1
Parent bin: Redox homeostasis > glutathione-based redox regulation > glutathione degradation
